Organism: Durio zibethinus
Source: MapMan bin assignment (PLAZA 5.0)

Genes assigned to this bin (3):
- Duzib147G0786
- Duzib187G0241
- Duzib264G0780

MapMan bin: Solute transport > primary active transport > V-type ATPase complex > peripheral V1 subcomplex > subunit D
Identifier: 24.1.1.2.4
Parent bin: Solute transport > primary active transport > V-type ATPase complex > peripheral V1 subcomplex
